Organism: Rhizobium mesoamericanum STM3625. Proteins placed by automatic annotation (unreviewed entries).

Member: 3-hydroxyisobutyrate dehydrogenase (EC 1.1.1.31). Genes: mmsB (BN77_p11303, K0PPT9)
  3-hydroxy-2-methylpropanoate + NAD(+) = 2-methyl-3-oxopropanoate + NADH + H(+) [RHEA:17681]

Pathway: L-valine degradation (amino-acid degradation) in Rhizobium mesoamericanum STM3625.
